Protoporphyrin-IX biosynthesis in Rhizobium favelukesii

Class: Porphyrin-containing compound metabolism. Proteins placed by automatic annotation (unreviewed entries).

Sub-pathway: 5-aminolevulinate from glycine
Step 1 of 1: 5-aminolevulinate synthase (EC 2.3.1.37). Genes: hemA (LPU83_3877, W6RKV1)
  succinyl-CoA + glycine + H(+) = 5-aminolevulinate + CO2 + CoA [RHEA:12921]

Sub-pathway: coproporphyrinogen-III from 5-aminolevulinate
Step 1 of 4: porphobilinogen synthase (EC 4.2.1.24). Genes: hemB (LPU83_1460, W6REN5)
  2 5-aminolevulinate = porphobilinogen + 2 H2O + H(+) [RHEA:24064]
Step 2 of 4: hydroxymethylbilane synthase (EC 2.5.1.61). Genes: hemC (LPU83_3933, W6RFE1)
  4 porphobilinogen + H2O = hydroxymethylbilane + 4 NH4(+) [RHEA:13185]
Step 3 of 4: uroporphyrinogen-III synthase (EC 4.2.1.75). Genes: hemD (LPU83_3934, W6RGT6)
  hydroxymethylbilane = uroporphyrinogen III + H2O [RHEA:18965]
Step 4 of 4: uroporphyrinogen decarboxylase (EC 4.1.1.37). Genes: hemE (LPU83_4207, W6S006)
  uroporphyrinogen III + 4 H(+) = coproporphyrinogen III + 4 CO2 [RHEA:19865]

Sub-pathway: protoporphyrinogen-IX from coproporphyrinogen-III (AdoMet route)
Step 1 of 1: coproporphyrinogen dehydrogenase (EC 1.3.98.3). Genes: hemN (LPU83_pLPU83b_0209, W6RMQ0), hemN (LPU83_pLPU83b_0046, W6S0N6)
  coproporphyrinogen III + 2 S-adenosyl-L-methionine = protoporphyrinogen IX + 2 5'-deoxyadenosine + 2 L-methionine + 2 CO2 [RHEA:15425]

Sub-pathway: protoporphyrinogen-IX from coproporphyrinogen-III (O2 route)
Step 1 of 1: coproporphyrinogen oxidase (EC 1.3.3.3). Genes: hemF (LPU83_2947, W6RIG0)
  coproporphyrinogen III + O2 + 2 H(+) = protoporphyrinogen IX + 2 CO2 + 2 H2O [RHEA:18257]

Sub-pathway: protoporphyrin-IX from protoporphyrinogen-IX
Step 1 of 1. Genes: LPU83_4206 (W6RHH9)
  protoporphyrinogen IX + 3 A = protoporphyrin IX + 3 AH2 [RHEA:62000]
